RNA biosynthesis > RNA polymerase II-dependent transcription > transcription co-activation > MEDIATOR complex > head module > component MED6
Allium sativum, MapMan bin assignment (PLAZA 5.0)

Identifier: 15.3.4.4.1.1
Parent bin: RNA biosynthesis > RNA polymerase II-dependent transcription > transcription co-activation > MEDIATOR complex > head module

Genes assigned to this bin (1):
- Asa6G06077
